A KEGG organism pathway
Organism: Drosophila navojoa (Eukaryotes > Animals > Insects > Diptera)
The steps and any description are KEGG's general ones. This genome's genes are matched to them by orthology.

## Reactions
  Phenylpyruvate <=> L-Phenylalanine. L-Phenylalanine + 2-Oxoglutarate <=> Phenylpyruvate + L-Glutamate (R00694, EC 2.6.1.1, 2.6.1.5). Catalysed by tyrosine aminotransferase: Tat (115564537); aspartate aminotransferase, cytoplasmic: 108650525, 108650239, Got1 (108652949); aspartate aminotransferase, mitochondrial: Got2 (108649843).
  3-(4-Hydroxyphenyl)pyruvate <=> L-Tyrosine. L-Tyrosine + 2-Oxoglutarate <=> 3-(4-Hydroxyphenyl)pyruvate + L-Glutamate (R00734, EC 2.6.1.1, 2.6.1.5). Catalysed by tyrosine aminotransferase: Tat; aspartate aminotransferase, cytoplasmic: 108650525, 108650239, Got1; aspartate aminotransferase, mitochondrial: Got2.
  L-Phenylalanine => L-Tyrosine. Tetrahydrobiopterin + L-Phenylalanine + Oxygen <=> Dihydrobiopterin + L-Tyrosine + H2O (R01795, EC 1.14.16.1). Catalysed by phenylalanine-4-hydroxylase: Hn (108658026).

The pathway described above: Phenylalanine, tyrosine and tryptophan biosynthesis - Drosophila navojoa
KEGG pathway dnv00400
Class: Metabolism > Amino acid metabolism
